Folate transport and metabolism - Companilactobacillus futsaii
KEGG pathway lft04981
Organism: Companilactobacillus futsaii (Prokaryotes > Bacteria > Bacilli > Companilactobacillus)
Projected from a reference pathway through KEGG orthologs, so not all of it need apply to this organism.
Class: Organismal Systems > Digestive system

## Genes
FG051_04745: 5-formyltetrahydrofolate cyclo-ligase [K01934; EC 6.3.3.2]
FG051_11840: 5-formyltetrahydrofolate cyclo-ligase [K01934; EC 6.3.3.2]
FG051_11965: 5-formyltetrahydrofolate cyclo-ligase [K01934; EC 6.3.3.2]
FG051_06665: dihydrofolate reductase [K00287; EC 1.5.1.3]
FG051_07960: serine hydroxymethyltransferase [K00600; EC 2.1.2.1]
FG051_06670: thymidylate synthase [K00560; EC 2.1.1.45]
mmuM (FG051_11980): homocysteine S-methyltransferase [K00547; EC 2.1.1.10]
